A KEGG organism pathway
Organism: Deinococcus gobiensis (Prokaryotes > Bacteria > Deinococcota > Deinococcus)
The steps and any description are KEGG's general ones. This genome's genes are matched to them by orthology.

Reaction sequence 1
1) L-Aspartate => 4-Phospho-L-aspartate. ATP + L-Aspartate <=> ADP + 4-Phospho-L-aspartate (R00480, EC 2.7.2.4). Catalysed by aspartate kinase: lysC (DGo_CA1572).
2) 4-Phospho-L-aspartate => L-Aspartate 4-semialdehyde. L-Aspartate 4-semialdehyde + Orthophosphate + NADP+ <=> 4-Phospho-L-aspartate + NADPH + H+ (R02291, EC 1.2.1.11). Catalysed by aspartate-semialdehyde dehydrogenase: DGo_CA0823.
3) L-Aspartate 4-semialdehyde <=> L-Homoserine. L-Homoserine + NAD+ <=> L-Aspartate 4-semialdehyde + NADH + H+ (R01773, EC 1.1.1.3). Catalysed by homoserine dehydrogenase: DGo_CA1091. Alternatively: L-Homoserine + NADP+ <=> L-Aspartate 4-semialdehyde + NADPH + H+ (R01775, EC 1.1.1.3). Catalysed by homoserine dehydrogenase: DGo_CA1091.
4) L-Homoserine => O-Phospho-L-homoserine. ATP + L-Homoserine <=> ADP + O-Phospho-L-homoserine (R01771, EC 2.7.1.39). Catalysed by homoserine kinase: DGo_CA2811.
5) O-Phospho-L-homoserine => L-Threonine. O-Phospho-L-homoserine + H2O <=> L-Threonine + Orthophosphate (R01466, EC 4.2.3.1). Catalysed by threonine synthase: thrC (DGo_CA0034).

Reaction sequence 2
1) Glycine + Lipoylprotein <=> [Protein]-S8-aminomethyldihydrolipoyllysine + CO2 (R03425, EC 1.4.4.2). Catalysed by glycine cleavage system P protein (glycine dehydrogenase): DGo_CA0480.
2) [Protein]-S8-aminomethyldihydrolipoyllysine + Tetrahydrofolate <=> Dihydrolipoylprotein + 5,10-Methylenetetrahydrofolate + Ammonia (R04125, EC 2.1.2.10). Catalysed by glycine cleavage system T protein (aminomethyltransferase): gcvT (DGo_CA0483).
3) Dihydrolipoylprotein => Lipoylprotein. Dihydrolipoylprotein + NAD+ <=> Lipoylprotein + NADH + H+ (R03815, EC 1.8.1.4). Catalysed by dihydrolipoyl dehydrogenase: DGo_CA0210, lpdA (DGo_CA0358).
4) From the substrate of step 2: Glycine + Tetrahydrofolate => Ammonia + 5,10-Methylenetetrahydrofolate. Glycine + Tetrahydrofolate + NAD+ <=> 5,10-Methylenetetrahydrofolate + Ammonia + CO2 + NADH + H+ (R01221, EC 1.4.1.27). Catalysed by glycine cleavage system P protein (glycine dehydrogenase): DGo_CA0480; dihydrolipoyl dehydrogenase: DGo_CA0210, lpdA; glycine cleavage system T protein (aminomethyltransferase): gcvT; glycine cleavage system H protein: DGo_CA0482.

Further reactions
  Glycine <=> L-Serine. 5,10-Methylenetetrahydrofolate + Glycine + H2O <=> Tetrahydrofolate + L-Serine (R00945, EC 2.1.2.1). Catalysed by glycine hydroxymethyltransferase: glyA (DGo_CA2693).
  L-Serine => Pyruvate. L-Serine <=> Pyruvate + Ammonia (R00220, EC 4.3.1.17, 4.3.1.19). Catalysed by L-serine dehydratase: sdhB (DGo_CA2371), DGo_CA2372; threonine dehydratase: DGo_CA2414.
  3-Phospho-D-glycerate <=> 3-Phosphonooxypyruvate. 3-Phospho-D-glycerate + NAD+ <=> 3-Phosphonooxypyruvate + NADH + H+ (R01513, EC 1.1.1.95). Catalysed by D-3-phosphoglycerate dehydrogenase / 2-oxoglutarate reductase: DGo_CA2143.
  L-Threonine <=> Glycine. L-Threonine <=> Glycine + Acetaldehyde (R00751, EC 4.1.2.48). Catalysed by threonine aldolase: DGo_CA1129.
  Glycine <=> L-2-Amino-3-oxobutanoic acid. Acetyl-CoA + Glycine <=> CoA + L-2-Amino-3-oxobutanoic acid (R00371, EC 2.3.1.29). Catalysed by glycine C-acetyltransferase: DGo_CA0061.
  Glycine <=> Glyoxylate. Glycine + 2-Oxoglutarate <=> Glyoxylate + L-Glutamate (R00372, EC 2.6.1.44). Catalysed by alanine-glyoxylate transaminase / serine-glyoxylate transaminase / serine-pyruvate transaminase: DGo_CA1580.
  Glycine <=> L-Allothreonine. L-Allothreonine <=> Glycine + Acetaldehyde (R06171, EC 4.1.2.48). Catalysed by threonine aldolase: DGo_CA1129.
  L-Threonine => 2-Oxobutanoate. L-Threonine <=> 2-Oxobutanoate + Ammonia (R00996, EC 4.3.1.19). Catalysed by threonine dehydratase: DGo_CA2414.
  L-Threonine => L-2-Amino-3-oxobutanoic acid. L-Threonine + NAD+ <=> L-2-Amino-3-oxobutanoic acid + NADH + H+ (R01465, EC 1.1.1.103). Catalysed by threonine 3-dehydrogenase: DGo_CA2082.
  L-Serine <=> Hydroxypyruvate. L-Serine + Pyruvate <=> Hydroxypyruvate + L-Alanine (R00585, EC 2.6.1.51). Catalysed by alanine-glyoxylate transaminase / serine-glyoxylate transaminase / serine-pyruvate transaminase: DGo_CA1580.
  L-Serine <=> Glycine. L-Serine + Glyoxylate <=> Hydroxypyruvate + Glycine (R00588, EC 2.6.1.45). Catalysed by alanine-glyoxylate transaminase / serine-glyoxylate transaminase / serine-pyruvate transaminase: DGo_CA1580.
  L-Serine => L-Tryptophan. L-Serine + Indoleglycerol phosphate <=> L-Tryptophan + D-Glyceraldehyde 3-phosphate + H2O (R02722, EC 4.2.1.20). Catalysed by tryptophan synthase alpha chain: trpA (DGo_CA1073); tryptophan synthase beta chain: trpB (DGo_CA1072).
  D-Glycerate => 2-Phospho-D-glycerate. D-Glycerate + ATP <=> 2-Phospho-D-glycerate + ADP (R08572, EC 2.7.1.165). Catalysed by glycerate 2-kinase: DGo_CA1302.
  2-Phospho-D-glycerate <=> 3-Phospho-D-glycerate (R01518, EC 5.4.2.11, 5.4.2.12). Catalysed by 2,3-bisphosphoglycerate-dependent phosphoglycerate mutase: gpm (DGo_CA1071); 2,3-bisphosphoglycerate-independent phosphoglycerate mutase: bcpC (DGo_CA0246).

The pathway described above: Glycine, serine and threonine metabolism - Deinococcus gobiensis
KEGG pathway dgo00260
Class: Metabolism > Amino acid metabolism

Modules complete in this genome
  Threonine biosynthesis, aspartate => homoserine => threonine (M00018)
  Glycine cleavage system (M00621)
